Carotenoid biosynthesis - Flavobacterium commune
KEGG pathway fcm00906
Organism: Flavobacterium commune (Prokaryotes > Bacteria > Bacteroidota > Flavobacterium)
Projected from a reference pathway through KEGG orthologs, so not all of it need apply to this organism.
Class: Metabolism > Metabolism of terpenoids and polyketides

Zeaxanthin biosynthesis, lycopene => beta-carotene => zeaxanthin (module M01045, complete in this genome)
(1) Lycopene <=> gamma-Carotene (R05341, EC 5.5.1.19). Catalysed by lycopene beta-cyclase: BIW12_05700.
(2) gamma-Carotene <=> beta-Carotene (R03824, EC 5.5.1.19). Catalysed by lycopene beta-cyclase: BIW12_05700.
(3) beta-Carotene => beta-Cryptoxanthin. beta-Carotene + 2 Reduced ferredoxin + H+ + Oxygen <=> beta-Cryptoxanthin + 2 Oxidized ferredoxin + H2O (R07558, EC 1.14.15.24). Catalysed by beta-carotene 3-hydroxylase: BIW12_02275.
(4) beta-Cryptoxanthin => Zeaxanthin. beta-Cryptoxanthin + 2 Reduced ferredoxin + H+ + Oxygen <=> Zeaxanthin + 2 Oxidized ferredoxin + H2O (R07559, EC 1.14.15.24). Catalysed by beta-carotene 3-hydroxylase: BIW12_02275.

Lutein biosynthesis, plants, lycopene => lutein (module M01040, partly present)
(1) Lycopene => delta-Carotene. Reaction R06963. No gene is listed for this step.
(2) delta-Carotene <=> alpha-Carotene (R06962, EC 5.5.1.19). Catalysed by lycopene beta-cyclase: BIW12_05700.
(3) alpha-Carotene => Zeinoxanthin. alpha-Carotene + 2 Reduced ferredoxin + H+ + Oxygen <=> Zeinoxanthin + 2 Oxidized ferredoxin + H2O (R07530, EC 1.14.15.24). Catalysed by beta-carotene 3-hydroxylase: BIW12_02275.
(4) Zeinoxanthin => Lutein. Reaction R07531. No gene is listed for this step.

Further reactions
  15-cis-Phytoene => all-trans-Phytofluene. 15-cis-Phytoene + Acceptor <=> all-trans-Phytofluene + Reduced acceptor (R09692, EC 1.3.99.28, 1.3.99.29, 1.3.99.31). Catalysed by phytoene desaturase: BIW12_02285.
  all-trans-Phytofluene => all-trans-zeta-Carotene. all-trans-Phytofluene + Acceptor <=> all-trans-zeta-Carotene + Reduced acceptor (R04787, EC 1.3.99.28, 1.3.99.29, 1.3.99.31). Catalysed by phytoene desaturase: BIW12_02285.
  all-trans-zeta-Carotene => all-trans-Neurosporene. all-trans-zeta-Carotene + Reduced acceptor + Oxygen <=> all-trans-Neurosporene + 2 H2O + Acceptor (R04798, EC 1.3.99.26, 1.3.99.28, 1.3.99.31). Catalysed by phytoene desaturase: BIW12_02285.
  all-trans-Neurosporene => Lycopene. all-trans-Neurosporene + Reduced acceptor + Oxygen <=> Lycopene + Acceptor + 2 H2O (R04800, EC 1.3.99.26, 1.3.99.31). Catalysed by phytoene desaturase: BIW12_02285.
  Canthaxanthin => Phoenicoxanthin. Canthaxanthin + 2 Reduced ferredoxin + H+ + Oxygen <=> Phoenicoxanthin + 2 Oxidized ferredoxin + H2O (R07568, EC 1.14.15.24). Catalysed by beta-carotene 3-hydroxylase: BIW12_02275.
  Phoenicoxanthin => Astaxanthin. Phoenicoxanthin + 2 Reduced ferredoxin + H+ + Oxygen <=> Astaxanthin + 2 Oxidized ferredoxin + H2O (R07572, EC 1.14.15.24). Catalysed by beta-carotene 3-hydroxylase: BIW12_02275.
  all-trans-Neurosporene <=> beta-Zeacarotene (R04801, EC 5.5.1.19). Catalysed by lycopene beta-cyclase: BIW12_05700.
  beta-Zeacarotene <=> 7,8-Dihydro-beta-carotene (R07856, EC 5.5.1.19). Catalysed by lycopene beta-cyclase: BIW12_05700.
  alpha-Cryptoxanthin => Lutein. alpha-Cryptoxanthin + 2 Reduced ferredoxin + H+ + Oxygen <=> Lutein + 2 Oxidized ferredoxin + H2O (R07851, EC 1.14.15.24). Catalysed by beta-carotene 3-hydroxylase: BIW12_02275.
  Echinenone => 3'-Hydroxyechinenone. Echinenone + 2 Reduced ferredoxin + H+ + Oxygen <=> 3'-Hydroxyechinenone + 2 Oxidized ferredoxin + H2O (R07561, EC 1.14.15.24). Catalysed by beta-carotene 3-hydroxylase: BIW12_02275.
  3'-Hydroxyechinenone => Adonixanthin. 3'-Hydroxyechinenone + 2 Reduced ferredoxin + H+ + Oxygen <=> Adonixanthin + 2 Oxidized ferredoxin + H2O (R07569, EC 1.14.15.24). Catalysed by beta-carotene 3-hydroxylase: BIW12_02275.
  Echinenone => 3-Hydroxyechinenone. Echinenone + 2 Reduced ferredoxin + H+ + Oxygen <=> 3-Hydroxyechinenone + 2 Oxidized ferredoxin + H2O (R07562, EC 1.14.15.24). Catalysed by beta-carotene 3-hydroxylase: BIW12_02275.
  3-Hydroxyechinenone => Adonixanthin. 3-Hydroxyechinenone + 2 Reduced ferredoxin + H+ + Oxygen <=> Adonixanthin + 2 Oxidized ferredoxin + H2O (R07570, EC 1.14.15.24). Catalysed by beta-carotene 3-hydroxylase: BIW12_02275.

Modules complete in this genome
  Zeaxanthin biosynthesis, lycopene => beta-carotene => zeaxanthin (M01045)
